RNA degradation - Leuconostoc sp. C2
KEGG pathway lec03018
Organism: Leuconostoc sp. C2 (Prokaryotes > Bacteria > Bacilli > Leuconostoc)
Genes are placed on KEGG's reference pathway by orthology. The organism may not use every step.
Class: Genetic Information Processing > Folding, sorting and degradation

The correct processing, quality control and turnover of cellular RNA molecules are critical to many aspects in the expression of genetic information. In eukaryotes, two major pathways of mRNA decay exist and both pathways are initiated by poly(A) shortening of the mRNA. In the 5' to 3' pathway, this is followed by decapping which then permits the 5' to 3' exonucleolytic degradation of transcripts. In the 3' to 5' pathway, the exosome, a large multisubunit complex, plays a key role. The exosome exists in archaeal cells, too. In bacteria, endoribonuclease E, a key enzyme involved in RNA decay and processing, organizes a protein complex called degradosome. RNase E or R interacts with the phosphate-dependent exoribonuclease polynucleotide phosphorylase, DEAD-box helicases, and additional factors in the RNA-degrading complex.

[Genes]
* eno (LGMK_05330): enolase [K01689; EC 4.2.1.11]
* LGMK_06385: ribonuclease R [K12573; EC 3.1.13.1]
* LGMK_06610: ATP-dependent RNA helicase [K05592; EC 5.6.2.7]
* LGMK_08425: ATP-dependent DNA helicase RecQ [K03654; EC 5.6.2.4]
* LGMK_06375: phosphodiesterase [K18682; EC 3.1.-.-]
* LGMK_00890: metallo-beta-lactamase superfamily protein (putative) [K12574; EC 3.1.-.-]
* LGMK_04470: metallo-beta-lactamase superfamily protein (putative) [K12574; EC 3.1.-.-]
* LGMK_02935: heat shock protein DnaK [K04043]
* groEL (LGMK_04795): chaperonin GroEL [K04077; EC 5.6.1.7]
* LGMK_05315: polyphosphate kinase [K00937; EC 2.7.4.1]
